# A6J583
Organism: Rattus norvegicus (translated from human by orthology)
Evidence: text mining, prediction, high-throughput screens or automatic expansion of pathway diagrams; not curated as such by hand
Identifier: A6J583

Text-mined or predicted regulation:
1. Transcription factors without a cited paper, each regulates transcription of A6J583: A0A8I5ZMQ8, Mitf, Prdm14 [PAZAR, ReMap, DoRothEA confidence B]; A0A8I6GBK7, A6I0N3, Ascl1, B0BMU5, Bach2, Bcl6, Foxo1, Foxp2, Max, Meis1, Pax8, Rbpj, Smad4, Snai2, Zfp1007l1, Zfp263, Zfp273l-ps1, Znf143 [ReMap, DoRothEA confidence D]; A6IHU9, A6KC47, Egr1, Fos, Gata2, Gata3, Hnf4a, Spi1, Tfap2c [PAZAR, DoRothEA confidence D]; Clock [JASPAR, ReMap, DoRothEA confidence C]; Ebf1 [ARACNe-GTEx, ReMap, DoRothEA confidence C]; Ep300 [ENCODE-distal]; Esr1, Foxa1 [HOCOMOCO, PAZAR, DoRothEA confidence C]; Nr3c1 [HOCOMOCO, JASPAR, ReMap, DoRothEA confidence C]